Pyruvate metabolism in Stenotrophomonas nitritireducens 2001
Subsystem of EMBL GEMs Stenotrophomonas nitritireducens 2001, a genome-scale metabolic model of Stenotrophomonas nitritireducens 2001. It holds 12 reactions and 13 genes.
The model file names no subsystems; reactions are grouped by the subsystem or pathway that their identifiers have in BiGG, VMH, KEGG or MetaCyc, so a group may be only a fragment of its pathway.

reaction | equation | compartment | EC | gene rule | PMID
Acetate kinase | Acetate + ATP <=> Acetyl phosphate + ADP | cytosol | 2.7.2.15 | WP_080354539.1 | -
Phosphotransacetylase | Acetyl-CoA + Phosphate <=> Acetyl phosphate + Coenzyme A | cytosol | 2.3.1.8 | - | -
Acetyl-CoA synthetase | Acetate + ATP + Coenzyme A => Acetyl-CoA + AMP + Diphosphate | cytosol | 6.2.1.1 | WP_062170672.1 | -
Succinyl-CoA:acetate CoA transferase | Acetate + Succinyl-CoA <=> Acetyl-CoA + Succinate | cytosol | 2.8.3.18 | WP_062167030.1 | -
Aldose reductase (acetol) | Acetol + H+ + Nicotinamide adenine dinucleotide phosphate - reduced => (S)-Propane-1,2-diol + Nicotinamide adenine dinucleotide phosphate | cytosol | - | - | -
D-Lactaldehyde NAD+ oxidoreductase (glutathione-formylating) | Reduced glutathione + D-Lactaldehyde + Nicotinamide adenine dinucleotide <=> H+ + (R)-S-Lactoylglutathione + Nicotinamide adenine dinucleotide - reduced | cytosol | - | WP_062166876.1 | -
D-lactate dehydrogenase | D-Lactate + Nicotinamide adenine dinucleotide <=> H+ + Nicotinamide adenine dinucleotide - reduced + Pyruvate | cytosol | 1.1.1.28 | WP_062170481.1 | -
Pyruvate flavodoxin oxidoreductase | Coenzyme A + H+ + Pyruvate + Flavodoxin (oxidized) - obsolete => Acetyl-CoA + CO2 + Flavodoxin (reduced) - obsolete | cytosol | 1.2.7.-, 1.2.7.1 | (WP_057628540.1 and WP_062166912.1) or (WP_062166247.1 and WP_062166912.1) | -
Sodium transport out via ABC system | ATP [cytosol] + H2O [cytosol] + Sodium [cytosol] => ADP [cytosol] + H+ [cytosol] + Phosphate [cytosol] + Sodium [extracellular space] | several | 3.6.3.15, 3.6.3.7 | WP_057629133.1 and WP_062171163.1 | -
Oxaloacetate decarboxylase | H+ + Oxaloacetate => CO2 + Pyruvate | cytosol | 4.1.1.3 | WP_062170809.1 | -
Alcohol dehydrogenase  reverse rxn  acetaldehyde   ethanol | Acetaldehyde + H+ + Nicotinamide adenine dinucleotide - reduced => Ethanol + Nicotinamide adenine dinucleotide | cytosol | 1.1.1.71 | WP_062166593.1 or WP_062170814.1 | -
Alcohol dehydrogenase (ethanol) | Ethanol + Nicotinamide adenine dinucleotide <=> Acetaldehyde + H+ + Nicotinamide adenine dinucleotide - reduced | cytosol | 1.1.1.71 | WP_062166593.1 or WP_062166876.1 or WP_062170814.1 | -

Genes: WP_080354539.1, WP_062170672.1, WP_062166593.1, WP_062170814.1, WP_062166876.1, WP_062170481.1, WP_057629133.1, WP_062171163.1, WP_062170809.1, WP_057628540.1, WP_062166912.1, WP_062166247.1, WP_062167030.1